Organism: Callorhinchus milii. Proteins placed by automatic annotation (unreviewed entries).

Member: hyaluronan synthase (EC 2.4.1.212). Genes: has2 (A0A4W3HN59)
  [hyaluronan](n) + UDP-N-acetyl-alpha-D-glucosamine = N-acetyl-beta-D-glucosaminyl-(1->4)-[hyaluronan](n) + UDP + H(+) [RHEA:20465]
  N-acetyl-beta-D-glucosaminyl-(1->4)-[hyaluronan](n) + UDP-alpha-D-glucuronate = [hyaluronan](n+1) + UDP + H(+) [RHEA:12528]

Pathway: hyaluronan biosynthesis (glycan biosynthesis) in Callorhinchus milii.
